# Cell cycle organisation > organelle division > plastid division > ARC5-recruitment factor (PDV)

Organism: Arabidopsis thaliana
Source: MapMan bin assignment (PLAZA 5.0)

Genes assigned to this bin (2):
- PDV1 (plastid division1)
- PDV2 (plastid division2)

Identifier: 13.6.1.4
Parent bin: Cell cycle organisation > organelle division > plastid division
